O-Antigen nucleotide sugar biosynthesis - Arachidicoccus soli
KEGG pathway ark00541
Organism: Arachidicoccus soli (Prokaryotes > Bacteria > Bacteroidota > Arachidicoccus)
Genes are placed on KEGG's reference pathway by orthology. The organism may not use every step.
Class: Metabolism > Glycan biosynthesis and metabolism

## dTDP-L-Rha biosynthesis, Glc-1P => dTDP-L-Rha (module M00793, complete in this genome)
Step 1: D-Glucose 1-phosphate => dTDP-glucose. dTTP + D-Glucose 1-phosphate <=> Diphosphate + dTDP-glucose (R02328, EC 2.7.7.24). Catalysed by glucose-1-phosphate thymidylyltransferase: D6B99_14570, rfbA (D6B99_09740).
Step 2: dTDP-glucose => dTDP-4-oxo-6-deoxy-D-glucose. dTDP-glucose <=> dTDP-4-oxo-6-deoxy-D-glucose + H2O (R06513, EC 4.2.1.46). Catalysed by dTDP-glucose 4,6-dehydratase: rfbB (D6B99_09750).
Step 3: dTDP-4-oxo-6-deoxy-D-glucose <=> dTDP-4-dehydro-beta-L-rhamnose (R06514, EC 5.1.3.13). Catalysed by dTDP-4-dehydrorhamnose 3,5-epimerase: rfbC (D6B99_09745).
Step 4: dTDP-4-dehydro-beta-L-rhamnose => dTDP-L-rhamnose. dTDP-L-rhamnose + NADP+ <=> dTDP-4-dehydro-beta-L-rhamnose + NADPH + H+ (R02777, EC 1.1.1.133). Catalysed by dTDP-4-dehydrorhamnose reductase: rfbD (D6B99_02545).

## GDP-D-Rha4N biosynthesis, Fru-6P => GDP-D-Rha4N (module M01006, complete in this genome)
Step 1: D-Fructose 6-phosphate => D-Mannose 6-phosphate. D-Mannose 6-phosphate <=> D-Fructose 6-phosphate (R00772, EC 5.3.1.8). Catalysed by mannose-6-phosphate isomerase: manA (D6B99_01955).
Step 2: D-Mannose 6-phosphate <=> D-Mannose 1-phosphate (R01818, EC 5.4.2.8). Catalysed by phosphomannomutase: glmM (D6B99_14070).
Step 3: D-Mannose 1-phosphate <=> GDP-mannose. GTP + D-Mannose 1-phosphate <=> Diphosphate + GDP-mannose (R00885, EC 2.7.7.13). Catalysed by mannose-1-phosphate guanylyltransferase: D6B99_01690, D6B99_10485, D6B99_05315.
Step 4: GDP-mannose => GDP-4-dehydro-6-deoxy-D-mannose. GDP-mannose <=> GDP-4-dehydro-6-deoxy-D-mannose + H2O (R00888, EC 4.2.1.47). Catalysed by GDPmannose 4,6-dehydratase: gmd (D6B99_10495).
Step 5: GDP-4-dehydro-6-deoxy-D-mannose => GDP-4-amino-4,6-dideoxy-alpha-D-mannose. GDP-4-amino-4,6-dideoxy-alpha-D-mannose + 2-Oxoglutarate <=> GDP-4-dehydro-6-deoxy-D-mannose + L-Glutamate (R10460, EC 2.6.1.102). Catalysed by perosamine synthetase: D6B99_10540.

## UDP-GalNAcA biosynthesis, UDP-GlcNAc => UDP-GalNAcA (module M01036, partly present)
Step 1: UDP-N-acetyl-alpha-D-glucosamine => UDP-N-acetyl-2-amino-2-deoxy-D-glucuronate. UDP-N-acetyl-alpha-D-glucosamine + 2 NAD+ + H2O <=> UDP-N-acetyl-2-amino-2-deoxy-D-glucuronate + 2 NADH + 2 H+ (R00421, EC 1.1.1.136). Catalysed by UDP-N-acetyl-D-glucosamine/UDP-N-acetyl-D-galactosamine dehydrogenase: D6B99_10555.
Step 2: UDP-N-acetyl-2-amino-2-deoxy-D-glucuronate <=> UDP-N-acetyl-D-galactosaminuronic acid. Reaction R08706. No gene is listed for this step.
Step 3: From the substrate of step 1: UDP-N-acetyl-alpha-D-glucosamine => UDP-N-acetyl-D-galactosamine. Reaction R00418. No gene is listed for this step.
Step 4: UDP-N-acetyl-D-galactosamine => UDP-N-acetyl-D-galactosaminuronic acid. UDP-N-acetyl-D-galactosamine + 2 NAD+ + H2O <=> UDP-N-acetyl-D-galactosaminuronic acid + 2 NADH + 2 H+ (R06894, EC 1.1.1.-). Catalysed by UDP-N-acetyl-D-glucosamine/UDP-N-acetyl-D-galactosamine dehydrogenase: D6B99_10555.

## Further reactions
* UDP-N-acetyl-alpha-D-glucosamine => UDP-2-acetamido-2,6-dideoxy-beta-L-arabino-hexos-4-ulose. UDP-N-acetyl-alpha-D-glucosamine <=> UDP-2-acetamido-2,6-dideoxy-beta-L-arabino-hexos-4-ulose + H2O (R09697, EC 4.2.1.115). Catalysed by UDP-N-acetylglucosamine 4,6-dehydratase: D6B99_10550.
* UDP-glucose => UDP-glucuronate. UDP-glucose + H2O + 2 NAD+ <=> UDP-glucuronate + 2 NADH + 2 H+ (R00286, EC 1.1.1.22). Catalysed by UDPglucose 6-dehydrogenase: D6B99_14000.
* UDP-2-acetamido-2-deoxy-alpha-D-ribo-hex-3-uluronate => UDP-2-acetamido-3-amino-2,3-dideoxy-alpha-D-glucuronate. UDP-2-acetamido-2-deoxy-alpha-D-ribo-hex-3-uluronate + L-Glutamate <=> UDP-2-acetamido-3-amino-2,3-dideoxy-alpha-D-glucuronate + 2-Oxoglutarate (R10141, EC 2.6.1.98). Catalysed by UDP-2-acetamido-2-deoxy-ribo-hexuluronate aminotransferase: D6B99_02540.
* GDP-4-dehydro-6-deoxy-D-mannose => GDP-L-fucose. GDP-L-fucose + NADP+ <=> GDP-4-dehydro-6-deoxy-D-mannose + NADPH + H+ (R05692, EC 1.1.1.271). Catalysed by GDP-L-fucose synthase: D6B99_10490.
* UDP-N-acetyl-alpha-D-glucosamine <=> UDP-N-acetyl-D-mannosamine (R00420, EC 5.1.3.14). Catalysed by UDP-N-acetylglucosamine 2-epimerase (non-hydrolysing): D6B99_10895.

## Other genes on the map
* galE (D6B99_04205): UDP-glucose 4-epimerase GalE [K01784; EC 5.1.3.2]
* glf (D6B99_16330): UDP-galactopyranose mutase [K01854; EC 5.4.99.9]

## Modules complete in this genome
* CMP-KDO biosynthesis, ribulose-5P => CMP-KDO (M00063)
* dTDP-L-Rha biosynthesis, Glc-1P => dTDP-L-Rha (M00793)
* GDP-L-Fuc biosynthesis, GDP-Man => GDP-L-Fuc (M01016)
* GDP-DDmanHep biosynthesis, sedoheptulose-7P => GDP-DDmanHep (M01028)
* GDP-D-Rha4N biosynthesis, Fru-6P => GDP-D-Rha4N (M01006)
